Organism: Mobiluncus curtisii ATCC 43063. Proteins placed by automatic annotation (unreviewed entries).

Sub-pathway: 2-oxobutanoate from pyruvate
Step 1 of 3: (R)-citramalate synthase (EC 2.3.3.21). Genes: HMPREF0573_11487 (D6ZGP8)
  pyruvate + acetyl-CoA + H2O = (3R)-citramalate + CoA + H(+) [RHEA:19045]

Sub-pathway: L-isoleucine from 2-oxobutanoate
Step 1 of 4: acetolactate synthase (EC 2.2.1.6). Genes: ilvB (HMPREF0573_11478, D6ZGN9), ilvN (HMPREF0573_11479, D6ZGP0)
  2 pyruvate + H(+) = (2S)-2-acetolactate + CO2 [RHEA:25249]
Step 2 of 4: ketol-acid reductoisomerase (NADP(+)) (EC 1.1.1.86); ketol-acid reductoisomerase [NAD(P)(+)] (EC 1.1.1.383). Genes: ilvC (HMPREF0573_11480, D6ZGP1)
  (2R)-2,3-dihydroxy-3-methylbutanoate + NADP(+) = (2S)-2-acetolactate + NADPH + H(+) [RHEA:22068]
  (2R,3R)-2,3-dihydroxy-3-methylpentanoate + NADP(+) = (S)-2-ethyl-2-hydroxy-3-oxobutanoate + NADPH + H(+) [RHEA:13493]
Step 3 of 4: dihydroxy-acid dehydratase (EC 4.2.1.9). Genes: ilvD (HMPREF0573_11178, D6ZFT9)
  (2R,3R)-2,3-dihydroxy-3-methylpentanoate = (S)-3-methyl-2-oxopentanoate + H2O [RHEA:27694]
  (2R)-2,3-dihydroxy-3-methylbutanoate = 3-methyl-2-oxobutanoate + H2O [RHEA:24809]
Step 4 of 4: branched-chain-amino-acid transaminase (EC 2.6.1.42). Genes: ilvE (HMPREF0573_11483, D6ZGP4)
  L-valine + 2-oxoglutarate = 3-methyl-2-oxobutanoate + L-glutamate [RHEA:24813]
  L-leucine + 2-oxoglutarate = 4-methyl-2-oxopentanoate + L-glutamate [RHEA:18321]
  L-isoleucine + 2-oxoglutarate = (S)-3-methyl-2-oxopentanoate + L-glutamate [RHEA:24801]

Pathway: L-isoleucine biosynthesis (amino-acid biosynthesis) in Mobiluncus curtisii ATCC 43063.
